Glycine, serine, alanine, and threonine metabolism in Erysipelatoclostridium ramosum ERR2221239
Subsystem of AGORA2 Erysipelatoclostridium ramosum ERR2221239, a genome-scale metabolic model of Erysipelatoclostridium ramosum ERR2221239, version 2.01. It holds 12 reactions and 15 genes.

1. aspartate kinase, irreversible
   L-aspartate + ATP -> 4-Phospho-L-aspartate + ADP  (cytosol)
   Genes: ERR2221239.contigs.RAST.CDS.3331 or ERR2221239.contigs.RAST.CDS.2949 or ERR2221239.contigs.RAST.CDS.607

2. aspartate-semialdehyde dehydrogenase, EC 1.2.1.11
   L-Aspartate 4-semialdehyde + NADP+ + phosphate <-> 4-Phospho-L-aspartate + H+ + NADPH  (cytosol)
   Genes: ERR2221239.contigs.RAST.CDS.3330
   MetaNetX MNXR832

3. homoserine dehydrogenase (NADH), EC 1.1.1.3
   L-homoserine + NAD+ <-> L-Aspartate 4-semialdehyde + H+ + NADH  (cytosol)
   Genes: ERR2221239.contigs.RAST.CDS.3332
   MetaNetX MNXR3044

4. homoserine dehydrogenase (NADPH), EC 1.1.1.3
   L-homoserine + NADP+ <-> L-Aspartate 4-semialdehyde + H+ + NADPH  (cytosol)
   Genes: ERR2221239.contigs.RAST.CDS.3332
   MetaNetX MNXR3045

5. homoserine kinase, EC 2.7.1.39
   ATP + L-homoserine -> ADP + H+ + O-phosphonato-L-homoserine(2-)  (cytosol)
   Genes: ERR2221239.contigs.RAST.CDS.3334
   Rhea 13988; KEGG R01771; MetaNetX MNXR100737

6. Threonine Synthase, EC 4.2.3.1
   H2O + O-phosphonato-L-homoserine(2-) -> phosphate + L-threonine  (cytosol)
   Genes: ERR2221239.contigs.RAST.CDS.3333
   KEGG R01466; MetaNetX MNXR104846

7. Threonine aldolase
   L-threonine -> Acetaldehyde + Glycine  (cytosol)
   Genes: ERR2221239.contigs.RAST.CDS.3173

8. Glycine Hydroxymethyltransferase, Reversible, EC 2.1.2.1
   L-serine + 5,6,7,8-Tetrahydrofolate <-> Glycine + H2O + 5,10-Methylenetetrahydrofolate  (cytosol)
   Genes: ERR2221239.contigs.RAST.CDS.1483
   Rhea 15484; KEGG R00945; MetaNetX MNXR100142

9. L-Threonine Deaminase, EC 4.3.1.19
   L-threonine -> 2-Oxobutanoate + Ammonium  (cytosol)
   Genes: ERR2221239.contigs.RAST.CDS.3284
   KEGG R00996; MetaNetX MNXR104714

10. 3-Phospho-D-glycerateNAD+ 2-oxidoreductase, EC 1.1.1.95
   3-Phospho-D-glycerate + NAD+ <-> 3-phosphonatooxypyruvate(3-) + H+ + NADH  (cytosol)
   Genes: ERR2221239.contigs.RAST.CDS.1643 or ERR2221239.contigs.RAST.CDS.1069 or ERR2221239.contigs.RAST.CDS.2056
   MetaNetX MNXR4184

11. Phosphoserine Transaminase, EC 2.6.1.52
   3-phosphonatooxypyruvate(3-) + L-glutamate -> 2-Oxoglutarate + O-Phospho-L-serine  (cytosol)
   Genes: ERR2221239.contigs.RAST.CDS.1642
   Rhea 14332; KEGG R04173; MetaNetX MNXR103225

12. Phosphoserine Phosphatase (L-Serine), EC 3.1.3.3
   H2O + O-Phospho-L-serine -> phosphate + L-serine  (cytosol)
   Genes: ERR2221239.contigs.RAST.CDS.173
   Rhea 21211; KEGG R00582; MetaNetX MNXR103260

Genes: ERR2221239.contigs.RAST.CDS.3330, ERR2221239.contigs.RAST.CDS.3331, ERR2221239.contigs.RAST.CDS.2949, ERR2221239.contigs.RAST.CDS.607, ERR2221239.contigs.RAST.CDS.1483, ERR2221239.contigs.RAST.CDS.3332, ERR2221239.contigs.RAST.CDS.3334, ERR2221239.contigs.RAST.CDS.1643, ERR2221239.contigs.RAST.CDS.1069, ERR2221239.contigs.RAST.CDS.2056, ERR2221239.contigs.RAST.CDS.1642, ERR2221239.contigs.RAST.CDS.173, ERR2221239.contigs.RAST.CDS.3173, ERR2221239.contigs.RAST.CDS.3284, ERR2221239.contigs.RAST.CDS.3333